MapMan bin: Protein biosynthesis > ribosome biogenesis > rRNA biosynthesis > post-transcriptional rRNA modification > methylation > C/D small nucleolar ribonucleoprotein (snoRNP) rRNA methylation complex
Species: Malus domestica
Database: MapMan bin assignment (PLAZA 5.0)
Identifier: 17.1.1.2.1.5
Parent bin: Protein biosynthesis > ribosome biogenesis > rRNA biosynthesis > post-transcriptional rRNA modification > methylation
Child terms with annotated genes: Protein biosynthesis > ribosome biogenesis > rRNA biosynthesis > post-transcriptional rRNA modification > methylation > C/D small nucleolar ribonucleoprotein (snoRNP) rRNA methylation complex > methyltransferase component Nop1/fibrillarin (3); Protein biosynthesis > ribosome biogenesis > rRNA biosynthesis > post-transcriptional rRNA modification > methylation > C/D small nucleolar ribonucleoprotein (snoRNP) rRNA methylation complex > snoRNP scaffold component Nop56 (2); Protein biosynthesis > ribosome biogenesis > rRNA biosynthesis > post-transcriptional rRNA modification > methylation > C/D small nucleolar ribonucleoprotein (snoRNP) rRNA methylation complex > snoRNP scaffold component Nop58 (2); Protein biosynthesis > ribosome biogenesis > rRNA biosynthesis > post-transcriptional rRNA modification > methylation > C/D small nucleolar ribonucleoprotein (snoRNP) rRNA methylation complex > component Snu13 (2); Protein biosynthesis > ribosome biogenesis > rRNA biosynthesis > post-transcriptional rRNA modification > methylation > C/D small nucleolar ribonucleoprotein (snoRNP) rRNA methylation complex > auxiliary assembly component NUFIP (2)

Protein biosynthesis > ribosome biogenesis > rRNA biosynthesis > post-transcriptional rRNA modification > methylation > C/D small nucleolar ribonucleoprotein (snoRNP) rRNA methylation complex > methyltransferase component Nop1/fibrillarin (3):
MD07G1276800, MD01G1206000, MD11G1270700

Protein biosynthesis > ribosome biogenesis > rRNA biosynthesis > post-transcriptional rRNA modification > methylation > C/D small nucleolar ribonucleoprotein (snoRNP) rRNA methylation complex > snoRNP scaffold component Nop56 (2):
MD06G1145200 MD14G1159900

Protein biosynthesis > ribosome biogenesis > rRNA biosynthesis > post-transcriptional rRNA modification > methylation > C/D small nucleolar ribonucleoprotein (snoRNP) rRNA methylation complex > snoRNP scaffold component Nop58 (2):
- MD04G1216600
- MD12G1233200

Protein biosynthesis > ribosome biogenesis > rRNA biosynthesis > post-transcriptional rRNA modification > methylation > C/D small nucleolar ribonucleoprotein (snoRNP) rRNA methylation complex > component Snu13 (2):
- MD02G1033700
- MD15G1174500

Protein biosynthesis > ribosome biogenesis > rRNA biosynthesis > post-transcriptional rRNA modification > methylation > C/D small nucleolar ribonucleoprotein (snoRNP) rRNA methylation complex > auxiliary assembly component NUFIP (2):
MD02G1263300, MD07G1054700
